RNA degradation - Marinomonas sp. MWYL1
KEGG pathway mmw03018
Organism: Marinomonas sp. MWYL1 (Prokaryotes > Bacteria > other Gammaproteobacteria > Marinomonas)
Genes are placed on KEGG's reference pathway by orthology. The organism may not use every step.
Class: Genetic Information Processing > Folding, sorting and degradation

[Genes]
* Mmwyl1_3748: NUDIX hydrolase [K08311; EC 3.6.1.-]
* Mmwyl1_2304: ribonuclease, Rne/Rng family [K08300; EC 3.1.26.12]
* Mmwyl1_2119: DEAD/DEAH box helicase domain protein [K03732; EC 5.6.2.7]
* Mmwyl1_1299: Phosphopyruvate hydratase [K01689; EC 4.2.1.11]
* Mmwyl1_1031: Polyribonucleotide nucleotidyltransferase [K00962; EC 2.7.7.8]
* Mmwyl1_0198: DEAD/DEAH box helicase domain protein [K11927; EC 5.6.2.7]
* Mmwyl1_0985: DEAD/DEAH box helicase domain protein [K11927; EC 5.6.2.7]
* Mmwyl1_1892: DEAD/DEAH box helicase domain protein [K11927; EC 5.6.2.7]
* Mmwyl1_1407: ribonuclease R [K12573; EC 3.1.13.1]
* Mmwyl1_2378: DEAD/DEAH box helicase domain protein [K05592; EC 5.6.2.7]
* Mmwyl1_1455: ATP-dependent DNA helicase, RecQ family [K03654; EC 5.6.2.4]
* Mmwyl1_2228: ATP-dependent DNA helicase, RecQ family [K03654; EC 5.6.2.4]
* Mmwyl1_1888: H+transporting two-sector ATPase alpha/beta subunit central region [K03628]
* Mmwyl1_3991: transcription termination factor Rho [K03628]
* Mmwyl1_0897: beta-lactamase domain protein [K12574; EC 3.1.-.-]
* Mmwyl1_3964: chaperone protein DnaK [K04043]
* Mmwyl1_2037: chaperonin GroEL [K04077; EC 5.6.1.7]
* Mmwyl1_2632: RNA chaperone Hfq [K03666]
* Mmwyl1_3999: Polyphosphate kinase [K00937; EC 2.7.4.1]
* Mmwyl1_4014: poly(A) polymerase [K00970; EC 2.7.7.19]
